Pyrimidine biosynthesis in Allomeiothermus silvanus DSM 9946

Genome GCF_000092125.1 (Deinococcota); 9 of 10 orthologous groups present.

- PyrB, Asparta (COG0540; Hte carbamoyltransferase, catalytic subunit): MESIL_RS09455 (WP_013158311.1, 314 aa)
- AllB, Dihydroorotase (COG0044; EC 3.5.2.3): MESIL_RS08975 (WP_013158220.1, 461 aa), MESIL_RS09450 (WP_013158310.1, 439 aa), MESIL_RS10595 (WP_013158528.1, 459 aa)
- PyrD, Dihydroorotate dehydrogenase (COG0167; EC 1.3.5.2): MESIL_RS09445 (WP_041653377.1, 360 aa), MESIL_RS10600 (WP_013158530.1, 461 aa)
- PyrE, Orotate phosphoribosyltransferase (COG0461; EC 2.4.2.10): MESIL_RS13630 (WP_041653560.1, 183 aa)
- PyrF, Orotidine-5'-phosphate decarboxylase (COG0284; EC 4.1.1.23): MESIL_RS13635 (WP_013159095.1, 259 aa)
- Adk, Adenylate kinase (COG0563; EC 2.7.4.3): MESIL_RS14515 (WP_041652679.1, 188 aa)
- PyrH, Uridylate kinase (COG0528; EC 2.7.4.22): MESIL_RS09870 (WP_013158392.1, 234 aa)
- Ndk, Nucleoside diphosphate kinase (COG0105; EC 2.7.4.6): MESIL_RS00655 (WP_013156679.1, 138 aa)
- PyrG, CTP synthase (UTP-ammonia lyase) (COG0504; EC 6.3.4.2): MESIL_RS08710 (WP_013158170.1, 555 aa)
Not found in this genome: PyrC (COG0418)
